Glycerophospholipid metabolism in Flavobacterium cucumis

Class: Membrane lipid metabolism. Proteins placed by automatic annotation (unreviewed entries).

Member: glycerol-3-phosphate dehydrogenase [NAD(P)(+)] (EC 1.1.1.94); glycerol-3-phosphate dehydrogenase (NAD(+)) (EC 1.1.1.8). Genes: gpsA (SAMN05443547_0890, A0A1M7ZUM4)
  sn-glycerol 3-phosphate + NAD(+) = dihydroxyacetone phosphate + NADH + H(+) [RHEA:11092]
  sn-glycerol 3-phosphate + NADP(+) = dihydroxyacetone phosphate + NADPH + H(+) [RHEA:11096]
